One subsystem of EMBL GEMs Pseudomonas citronellolis SJTE 3, a genome-scale metabolic model of Pseudomonas citronellolis SJTE 3: 3 reactions and 4 genes.
The model file names no subsystems; reactions are grouped by the subsystem or pathway that their identifiers have in BiGG, VMH, KEGG or MetaCyc, so a group may be only a fragment of its pathway.

- ATP + 2 H+ + 2-Dehydro-D-gluconate → ADP + 6-Phospho-2-dehydro-D-gluconate in the cytosol. Dehydrogluconokinase (EC 2.7.1.13), encoded by WP_058489981.1.
- NADPH + 6-Phospho-2-dehydro-D-gluconate ⇌ 6-Phospho-D-gluconate + 2 H+ + NADP+ in the cytosol. Phosphogluconate 2 dehydrogenase (EC 1.1.1.43), encoded by WP_064583372.1.
- FAD [cytosol] + D-Gluconate [periplasm] ⇌ FADH2 [cytosol] + 2-Dehydro-D-gluconate [periplasm]. GADktpp (EC 1.1.99.3), encoded by WP_043271788.1 and WP_064583370.1.

Genes: WP_058489981.1, WP_043271788.1, WP_064583370.1, WP_064583372.1

Subsystem: Glycolysis